Tetrahydrofolate biosynthesis in Labilibaculum filiforme

Class: Cofactor biosynthesis. Proteins placed by automatic annotation (unreviewed entries).

Sub-pathway: 2-amino-4-hydroxy-6-hydroxymethyl-7,8-dihydropteridine diphosphate from 7,8-dihydroneopterin triphosphate
Step 3 of 4: dihydroneopterin aldolase (EC 4.1.2.25). Genes: BZG02_11300 (A0A2N3HXJ8)
  7,8-dihydroneopterin = 6-hydroxymethyl-7,8-dihydropterin + glycolaldehyde [RHEA:10540]

Sub-pathway: 7,8-dihydrofolate from 2-amino-4-hydroxy-6-hydroxymethyl-7,8-dihydropteridine diphosphate and 4-aminobenzoate
Step 1 of 2: dihydropteroate synthase (EC 2.5.1.15). Genes: BZG02_05775 (A0A2N3I1Y2)
  (7,8-dihydropterin-6-yl)methyl diphosphate + 4-aminobenzoate = 7,8-dihydropteroate + diphosphate [RHEA:19949]

Sub-pathway: 5,6,7,8-tetrahydrofolate from 7,8-dihydrofolate
Step 1 of 1: dihydrofolate reductase (EC 1.5.1.3). Genes: BZG02_02445 (A0A2N3I6E0)
  (6S)-5,6,7,8-tetrahydrofolate + NADP(+) = 7,8-dihydrofolate + NADPH + H(+) [RHEA:15009]

Not placed at a step:
Other members. Genes: BZG02_14145 (A0A2N3HVN0), BZG02_12520 (A0A2N3HWT9)
